Organism: Ictidomys tridecemlineatus
Source: Rat Genome Database Pathway Ontology annotations
Evidence codes: ISO sequence orthology

Genes annotated directly (2):
- Abcb1 (ATP binding cassette subfamily B member 1): ISO PMID:22170007
- Cyp1a2 (cytochrome P450 family 1 subfamily A member 2): ISO PMID:22170007

Pathway: axitinib pharmacokinetics pathway
The pathway of processing - absorption, distribution, metabolism or elimination - of axitinib, a receptor tyrosine kinase inhibitor used in the treatment of renal cell carcinoma and other tumors. Axitinib is a selective second generation inhibitor of vascular endothelial growth factor receptors 1, 2 and 3. Genetic variations can result in changes in the availability of the drug.
Identifier: PW:0001124
Parent terms: is a axitinib drug pathway
